A KEGG organism pathway
Organism: Salinicoccus sp. HZC-1 (Prokaryotes > Bacteria > Bacilli > Salinicoccus)
The steps and any description are KEGG's general ones. This genome's genes are matched to them by orthology.
Only part of this genome's gene assignments is listed here.

## Genes
  cysE (ACKRAT_13785): serine O-acetyltransferase [K00640; EC 2.3.1.30]

Name of this pathway: Exopolysaccharide biosynthesis - Salinicoccus sp. HZC-1
KEGG pathway sahz00543
Class: Metabolism > Glycan biosynthesis and metabolism

Extracellular polysaccharides or exopolysaccharides (EPS) are diverse macromolecules synthesized by microorganisms and secreted into the surrounding environment. Major parts of biofilms for bacterial communities are formed by exopolysaccharides, such as colonic acid, alginate, Psl polysaccharide, poly-N-acetyl-glucosamine and vibrio polysaccharide. Other examples of EPSs include amylovoran and stewartan in plant-pathogenic bacteria, as well as industrially used xanthan.
